Organism: Cenchrus purpureus
Source: MapMan bin assignment (PLAZA 5.0)

Genes assigned to this bin (12):
GWHGAORA027236, GWHGAORA050395, GWHGAORA020252, GWHGAORA040842, GWHGAORA020287, GWHGAORA053842, GWHGAORA017549, GWHGAORA040903, GWHGAORA017563, GWHGAORA034062, GWHGAORA034080, GWHGAORA064846

MapMan bin: Cytoskeleton organisation > microfilament network > actin polymerisation > SCAR/WAVE ARP2/3-activating complex > component SCAR
Identifier: 20.2.2.2.4
Parent bin: Cytoskeleton organisation > microfilament network > actin polymerisation > SCAR/WAVE ARP2/3-activating complex
